Organism: Pyruvatibacter mobilis CGMCC 1.15125, genome GCF_012848855.1 (Alphaproteobacteria); 5 of 11 orthologous groups of one pathway present.

- Gdh, Glucose 1-dehydrogenase (COG1063; EC 1.1.1.47): HG718_RS00690 (WP_160586618.1, 342 aa)
  (1) D-glucose + NADP(+) = D-glucono-1,5-lactone + NADPH + H(+). (2) D-glucose + NAD(+) = D-glucono-1,5-lactone + NADH + H(+)
- Gld, Glucose 1-dehydrogenase (COG2303; EC 1.1.5.9): HG718_RS04510 (WP_160588891.1, 553 aa)
  a quinone + D-glucose = D-glucono-1,5-lactone + a quinol
- Gnl, Gluconolactonase (COG3386; EC 3.1.1.17): HG718_RS01910 (WP_160588763.1, 377 aa), HG718_RS01915 (WP_160588762.1, 346 aa), HG718_RS02890 (WP_160588987.1, 316 aa), HG718_RS03390 (WP_027841945.1, 305 aa), HG718_RS04875 (WP_160588833.1, 389 aa), HG718_RS05360 (WP_160587648.1, 545 aa)
  D-glucono-1,5-lactone + H2O = D-gluconate + H(+)
- CutA, Glyceraldehyde dehydrogenase large chain (COG1529; EC 1.2.99.8): HG718_RS07090 (WP_160588006.1, 739 aa)
  D-glyceraldehyde + A + H2O = (R)-glycerate + AH2 + H(+)
- CutC, Glyceraldehyde dehydrogenase small chain (COG2080; EC 1.2.99.8): HG718_RS07095 (WP_027841096.1, 151 aa)
  D-glyceraldehyde + A + H2O = (R)-glycerate + AH2 + H(+)
Not found in this genome: GntK (COG3265), GntF (COG1070), Gad (COG4948), CutB (COG1319), GckA (COG2379), GarK (COG1929)

Pathway or system: Non-phosphorylated Entner-Doudoroff pathway.
